A KEGG organism pathway
Organism: Gilliamella apicola (Prokaryotes > Bacteria > other Gammaproteobacteria > Gilliamella)
Projected from a reference pathway through KEGG orthologs, so not all of it need apply to this organism.

## Genes
  GAPWK_2014: Ribonuclease III [K03685; EC 3.1.26.3]
  GAPWK_2460: 3'-to-5' oligoribonuclease (orn) [K13288; EC 3.1.-.-]

This pathway is Ribosome biogenesis in eukaryotes - Gilliamella apicola.
KEGG pathway gap03008
Class: Genetic Information Processing > Translation
